# RNA processing > mRNA silencing > transacting siRNA pathway > endoribonuclease (DCL4)

Organism: Medicago truncatula
Source: MapMan bin assignment (PLAZA 5.0)

Genes assigned to this bin (1):
- Medtr4g116860

Identifier: 16.9.1.3
Parent bin: RNA processing > mRNA silencing > transacting siRNA pathway
